# p53 signaling pathway - Gymnogyps californianus (California condor)
KEGG pathway gcl04115
Organism: Gymnogyps californianus (California condor) (Eukaryotes > Animals > Birds > Accipitriformes)
The steps and any description are KEGG's general ones. This genome's genes are matched to them by orthology.
Class: Cellular Processes > Cell growth and death

p53 activation is induced by a number of stress signals, including DNA damage, oxidative stress and activated oncogenes. The p53 protein is employed as a transcriptional activator of p53-regulated genes. This results in three major outputs; cell cycle arrest, cellular senescence or apoptosis. Other p53-regulated gene functions communicate with adjacent cells, repair the damaged DNA or set up positive and negative feedback loops that enhance or attenuate the functions of the p53 protein and integrate these stress responses with other signal transduction pathways.

Interactions and regulation (reference wiring, genes placed by orthology)
  CDKN1A/127028134 [CDKN1A] inhibits the complex of CDK6 + CCND1/CCND2/CCND3 and CCNE2/CCNE1.
  SFN inhibits the complex of CDK1 + CCNB2.
  ATM activates CHEK2 by phosphorylation.
  ATR activates CHEK1 by phosphorylation.
  GADD45A/GADD45G inhibits the complex of CDK1 + CCNB2.
  127025248 [TNFRSF10A_B] acts indirectly on 127018346 [CASP8]/127018651 [CASP8].
  127018346 [CASP8]/127018651 [CASP8] activates CASP3.
  SIVA1 inhibits BCL2L1 and BCL2.
  SIAH1 acts indirectly on 127012820 [CYC]/127018462 [CYC].
  127012820 [CYC]/127018462 [CYC] activates CASP9.
  CASP9 activates CASP3.
  BID acts indirectly on 127012820 [CYC]/127018462 [CYC].
  APAF1 activates CASP9.
  MDM4 activates MDM2.
  IGFBP3 inhibits IGF1.

Genes
  ATM (127029791): serine-protein kinase ATM [K04728; EC 2.7.11.1]
  CHEK2 (127022946): serine/threonine-protein kinase Chk2 isoform X1 [K06641; EC 2.7.11.1]
  ATR (127020109): serine/threonine-protein kinase ATR [K06640; EC 2.7.11.1]
  CHEK1 (127025784): serine/threonine-protein kinase Chk1 isoform X1 [K02216; EC 2.7.11.1]
  GORAB (127019361): RAB6-interacting golgin isoform X1 [K19748]
  MDM2 (127023957): E3 ubiquitin-protein ligase Mdm2 isoform X1 [K06643; EC 2.3.2.27]
  MDM4 (127026123): protein Mdm4 [K10127]
  CDKN1A (127026199): cyclin-dependent kinase inhibitor 1 isoform X1 [K06625]
  127028134: LOW QUALITY PROTEIN: cyclin-dependent kinase inhibitor 1-like [K06625]
  CCND1 (127017416): G1/S-specific cyclin-D1 [K04503]
  CCND2 (127016274): G1/S-specific cyclin-D2 [K10151]
  CCND3 (127026163): G1/S-specific cyclin-D3 isoform X1 [K10152]
  CDK6 (127013183): cyclin-dependent kinase 6 [K02091; EC 2.7.11.22]
  CCNE2 (127013875): G1/S-specific cyclin-E2 isoform X1 [K06626]
  CCNE1 (127021042): G1/S-specific cyclin-E1 [K06626]
  SFN (127025093): 14-3-3 protein sigma [K06644]
  RPRM (127018669): protein reprimo [K10128]
  CCNB2 (127020482): G2/mitotic-specific cyclin-B2 [K21770]
  CDK1 (127017727): cyclin-dependent kinase 1 [K02087; EC 2.7.11.22, 2.7.11.23]
  GADD45A (127019180): growth arrest and DNA damage-inducible protein GADD45 alpha [K04402]
  GADD45G (127027416): growth arrest and DNA damage-inducible protein GADD45 gamma isoform X1 [K04402]
  GTSE1 (127021741): G2 and S phase-expressed protein 1 [K10129]
  FAS (127017876): tumor necrosis factor receptor superfamily member 6 [K04390]
  PIDD1 (127017020): p53-induced death domain-containing protein 1 [K10130]
  127025248: tumor necrosis factor receptor superfamily member 10A-like [K04722]
  127018346: caspase-8-like isoform X1 [K04398; EC 3.4.22.61]
  127018651: caspase-8-like [K04398; EC 3.4.22.61]
  BID (127017033): BH3-interacting domain death agonist isoform X1 [K04726]
  PMAIP1 (127027812): phorbol-12-myristate-13-acetate-induced protein 1 [K10131]
  SIVA1 (127016685): apoptosis regulatory protein Siva [K22744]
  BCL2L1 (127023497): bcl-2-like protein 1 [K04570]
  BCL2 (127013629): apoptosis regulator Bcl-2 isoform X1 [K02161]
  TP53I3 (127014148): quinone oxidoreductase PIG3 [K10133; EC 1.6.5.5]
  EI24 (127025788): etoposide-induced protein 2.4 homolog [K10134]
  SHISA5 (127021616): protein shisa-5 [K10135]
  PERP (127014770): p53 apoptosis effector related to PMP-22 [K10136]
  127015166: p53 apoptosis effector related to PMP-22-like [K10136]
  ZMAT3 (127020178): zinc finger matrin-type protein 3 [K10137]
  SIAH1 (127020939): E3 ubiquitin-protein ligase SIAH1 isoform X1 [K04506; EC 2.3.2.27]
  127012820: cytochrome c [K08738]
  127018462: cytochrome c, somatic [K08738]
  APAF1 (127015789): apoptotic protease-activating factor 1 [K02084]
  CASP9 (127024766): caspase-9 [K04399; EC 3.4.22.62]
  CASP3 (127015618): caspase-3 [K02187; EC 3.4.22.56]
  AIFM2 (127017840): ferroptosis suppressor protein 1 [K22745]
  IGFBP3 (127013042): insulin-like growth factor-binding protein 3 [K10138]
  IGF1 (127023592): insulin-like growth factor I [K05459]
  CD82 (127017429): CD82 antigen [K06509]
  THBS1 (127016366): thrombospondin-1 [K16857]
  SERPINB5 (127029995): serpin B5 [K10139]
  DDB2 (127016714): DNA damage-binding protein 2 isoform X1 [K10140]
  RRM2B (127013606): ribonucleoside-diphosphate reductase subunit M2 B [K10808; EC 1.17.4.1]
  RRM2 (127015144): ribonucleoside-diphosphate reductase subunit M2 isoform X1 [K10808; EC 1.17.4.1]
  SESN1 (127014776): sestrin-1 isoform X1 [K10141]
  SESN3 (127016924): sestrin-3 [K10141]
  127019735: sestrin-3-like isoform X1 [K10141]
  SESN2 (127025020): sestrin-2 [K20394]
  PTEN (127017604): phosphatidylinositol 3,4,5-trisphosphate 3-phosphatase and dual-specificity protein phosphatase PTEN [K01110; EC 3.1.3.16, 3.1.3.48, 3.1.3.67]
  TSC2 (127022241): LOW QUALITY PROTEIN: tuberin [K07207]
  STEAP3 (127018460): metalloreductase STEAP3 isoform X1 [K10142; EC 1.16.1.-]
  COP1 (127018984): LOW QUALITY PROTEIN: E3 ubiquitin-protein ligase COP1 [K10143; EC 2.3.2.27]
  RCHY1 (127016093): RING finger and CHY zinc finger domain-containing protein 1 [K10144; EC 2.3.2.27]
  CCNG1 (127022072): cyclin-G1 [K10145]
  CCNG2 (127015972): cyclin-G2 [K10146]
  PPM1D (127024533): protein phosphatase 1D [K10147; EC 3.1.3.16]
  TP73 (127024696): tumor protein p73 isoform X1 [K10148]

Related pathways
  Cell cycle; Apoptosis; Cellular senescence
